FMN biosynthesis in Vibrio fortis

Class: Cofactor biosynthesis. Proteins placed by automatic annotation (unreviewed entries).

Sub-pathway: FMN from riboflavin (ATP route)
Step 1 of 1: riboflavin kinase (EC 2.7.1.26); FAD synthase (EC 2.7.7.2). Genes: VFDL14_09580 (A0A066UIJ9)
  riboflavin + ATP = FMN + ADP + H(+) [RHEA:14357]
  FMN + ATP + H(+) = FAD + diphosphate [RHEA:17237]
